# Lipid metabolism > fatty acid metabolism > acetyl-CoA generation > plastidial pyruvate dehydrogenase complex

Organism: Chenopodium quinoa
Source: MapMan bin assignment (MapMan store resource 546)

Lipid metabolism > fatty acid metabolism > acetyl-CoA generation > plastidial pyruvate dehydrogenase complex > E1 pyruvate dehydrogenase subcomplex (8):
aur62002730-ra, aur62002731-ra, aur62016854-ra, aur62022407-ra, aur62030181-ra, aur62038348-ra, aur62041497-ra, aur62042164-ra

Lipid metabolism > fatty acid metabolism > acetyl-CoA generation > plastidial pyruvate dehydrogenase complex > dihydrolipoamide acetyltransferase component E2 (3):
- aur62002885-ra
- aur62004658-ra
- aur62023575-ra

Lipid metabolism > fatty acid metabolism > acetyl-CoA generation > plastidial pyruvate dehydrogenase complex > dihydrolipoamide dehydrogenase component E3 (2):
- aur62041407-ra
- aur62016133-ra

Identifier: 5.1.2.2
Parent bin: Lipid metabolism > fatty acid metabolism > acetyl-CoA generation
Child terms with annotated genes: Lipid metabolism > fatty acid metabolism > acetyl-CoA generation > plastidial pyruvate dehydrogenase complex > E1 pyruvate dehydrogenase subcomplex (8); Lipid metabolism > fatty acid metabolism > acetyl-CoA generation > plastidial pyruvate dehydrogenase complex > dihydrolipoamide acetyltransferase component E2 (3); Lipid metabolism > fatty acid metabolism > acetyl-CoA generation > plastidial pyruvate dehydrogenase complex > dihydrolipoamide dehydrogenase component E3 (2)
